AGORA2 Subdoligranulum sp 4 3 54A2FAA: Purine synthesis
Organism: Subdoligranulum sp 4 3 54A2FAA
10 reactions and 8 genes.

1. adenylsuccinate lyase, EC 4.3.2.2
   N6-(1,2-Dicarboxyethyl)-AMP <=> AMP + Fumarate  (cytosol)
   Genes: HMPREF1032_RS09395
   Rhea 16856; KEGG R01083; MetaNetX MNXR95493

2. adenylosuccinate lyase, EC 4.3.2.2
   (S)-2-[5-Amino-1-(5-phospho-D-ribosyl)imidazole-4-carboxamido]succinate <=> 5-Amino-1-(5-Phospho-D-ribosyl)imidazole-4-carboxamide + Fumarate  (cytosol)
   Genes: HMPREF1032_RS09395
   MetaNetX MNXR95494

3. Phosphoribosylaminoimidazolecarboxamide Formyltransferase, EC 2.1.2.3
   10-Formyltetrahydrofolate + 5-Amino-1-(5-Phospho-D-ribosyl)imidazole-4-carboxamide <=> 5-Formamido-1-(5-phospho-D-ribosyl)imidazole-4-carboxamide + 5,6,7,8-Tetrahydrofolate  (cytosol)
   Genes: HMPREF1032_RS09380 and HMPREF1032_RS09380
   Rhea 22195; KEGG R04560; MetaNetX MNXR95639

4. IMP Cyclohydrolase, EC 2.1.2.3, 3.5.4.10
   H2O + IMP <=> 5-Formamido-1-(5-phospho-D-ribosyl)imidazole-4-carboxamide  (cytosol)
   Genes: HMPREF1032_RS09380 and HMPREF1032_RS09380
   Rhea 18448; KEGG R01127; MetaNetX MNXR100783

5. Glutamine Phosphoribosyldiphosphate Amidotransferase, EC 2.4.2.14
   L-glutamine + H2O + 5-Phospho-alpha-D-ribose 1-diphosphate => L-glutamate + Diphosphate + 5-Phospho-beta-D-ribosylamine  (cytosol)
   Genes: HMPREF1032_RS09360
   Rhea 14908; KEGG R01072; MetaNetX MNXR100287

6. phosphoribosylglycinamide synthetase, EC 6.3.4.13
   ATP + Glycine + 5-Phospho-beta-D-ribosylamine => ADP + N1-(5-Phospho-D-ribosyl)glycinamide + H+ + phosphate  (cytosol)
   Genes: HMPREF1032_RS09385
   MetaNetX MNXR69784

7. Phosphoribosylformylglycinamidine Synthase, EC 6.3.5.3
   ATP + N2-Formyl-N1-(5-phospho-D-ribosyl)glycinamide + L-glutamine + H2O => ADP + 2-(Formamido)-N1-(5-phospho-D-ribosyl)acetamidine + L-glutamate + H+ + phosphate  (cytosol)
   Genes: HMPREF1032_RS09390 and unknown gene and HMPREF1032_RS09390
   MetaNetX MNXR103165

8. phosphoribosylaminoimidazole synthase, EC 6.3.3.1
   ATP + 2-(Formamido)-N1-(5-phospho-D-ribosyl)acetamidine => ADP + 5-amino-1-(5-phospho-D-ribosyl)imidazole + 2 H+ + phosphate  (cytosol)
   Genes: HMPREF1032_RS09365
   MetaNetX MNXR103157

9. Phosphoribosylaminoimidazole carboxylase, EC 4.1.1.21
   5-amino-1-(5-phospho-D-ribosyl)imidazole + ATP + Bicarbonate => 5-amino-1-(5-phospho-D-ribosyl)imidazole-4-carboxylate + ADP + H+ + phosphate  (cytosol)
   Genes: HMPREF1032_RS09350 and unknown gene
   MetaNetX MNXR79878

10. phosphoribosylaminoimidazolesuccinocarboxamide synthase, EC 6.3.2.6
   5-amino-1-(5-phospho-D-ribosyl)imidazole-4-carboxylate + L-aspartate + ATP => (S)-2-[5-Amino-1-(5-phospho-D-ribosyl)imidazole-4-carboxamido]succinate + ADP + H+ + phosphate  (cytosol)
   Genes: HMPREF1032_RS09355
   MetaNetX MNXR103158

Genes: HMPREF1032_RS09395, HMPREF1032_RS09380, HMPREF1032_RS09350, HMPREF1032_RS09360, HMPREF1032_RS09385, HMPREF1032_RS09365, HMPREF1032_RS09355, HMPREF1032_RS09390